# Glycosaminoglycan biosynthesis - chondroitin sulfate / dermatan sulfate - Liolophura japonica (common chiton)
KEGG pathway ljp00532
Organism: Liolophura japonica (common chiton) (Eukaryotes > Animals > other Protostomes > Mollusks)
Projected from a reference pathway through KEGG orthologs, so not all of it need apply to this organism.
Only part of this genome's gene assignments is listed here.
Class: Metabolism > Glycan biosynthesis and metabolism

Glycosaminoglycan biosynthesis, linkage tetrasaccharide (module M00057, complete in this genome)
1. [Protein]-L-serine => (Xyl)1 (Ser)1. UDP-D-xylose + [Protein]-L-serine <=> UDP + G00154 (R05925, EC 2.4.2.26). Catalysed by protein xylosyltransferase: 135477123.
2. (Xyl)1 (Ser)1 => (Gal)1 (Xyl)1 (Ser)1. UDP-D-galactose + G00154 <=> UDP + G00155 (R05926, EC 2.4.1.133). Catalysed by xylosylprotein 4-beta-galactosyltransferase: 135466876.
3. (Gal)1 (Xyl)1 (Ser)1 => (Gal)2 (Xyl)1 (Ser)1. UDP-D-galactose + G00155 <=> UDP + G00156 (R05927, EC 2.4.1.134). Catalysed by galactosylxylosylprotein 3-beta-galactosyltransferase: 135474882.
4. (Gal)2 (Xyl)1 (Ser)1 => (Gal)2 (GlcA)1 (Xyl)1 (Ser)1. UDP-D-glucuronate + G00156 <=> UDP + G00157 (R05928, EC 2.4.1.135). Catalysed by galactosylgalactosylxylosylprotein 3-beta-glucuronosyltransferase 3: 135466529.

Glycosaminoglycan biosynthesis, chondroitin sulfate backbone (module M00058, complete in this genome)
1. (Gal)2 (GlcA)1 (Xyl)1 (Ser)1 => (Gal)2 (GalNAc)1 (GlcA)1 (Xyl)1 (Ser)1. UDP-N-acetyl-D-galactosamine + G00157 <=> UDP + G00158 (R05929, EC 2.4.1.174). Catalysed by chondroitin sulfate N-acetylgalactosaminyltransferase 1/2: 135469135.
2. (Gal)2 (GalNAc)1 (GlcA)1 (Xyl)1 (Ser)1 => (Gal)2 (GalNAc)1 (GlcA)2 (Xyl)1 (Ser)1. UDP-D-glucuronate + G00158 <=> UDP + G00159 (R05931, EC 2.4.1.226). Catalysed by chondroitin polymerizing factor: 135477661; chondroitin sulfate synthase: 135472567, 135472776.
3. (Gal)2 (GalNAc)1 (GlcA)2 (Xyl)1 (Ser)1 => (Gal)2 (GalNAc)2 (GlcA)2 (Xyl)1 (Ser)1. UDP-N-acetyl-D-galactosamine + G00159 <=> UDP + G00160 (R05932, EC 2.4.1.175). Catalysed by chondroitin polymerizing factor: 135477661; chondroitin sulfate synthase: 135472567, 135472776.

Other genes on the map
135475044: carbohydrate sulfotransferase 11-like [K01017; EC 2.8.2.5]
135475109: carbohydrate sulfotransferase 11-like [K01017; EC 2.8.2.5]
135476944: carbohydrate sulfotransferase 11-like [K01017; EC 2.8.2.5]
135479536: carbohydrate sulfotransferase 14-like [K01017; EC 2.8.2.5]
135476686: chondroitin 4-sulfotransferase 13 [K07779; EC 2.8.2.5]
135467275: carbohydrate sulfotransferase 15-like [K08106; EC 2.8.2.33]
135468165: carbohydrate sulfotransferase 15-like [K08106; EC 2.8.2.33]

Modules complete in this genome
Glycosaminoglycan biosynthesis, linkage tetrasaccharide (M00057)
Glycosaminoglycan biosynthesis, chondroitin sulfate backbone (M00058)
